Organism: Oricola thermophila. Proteins placed by automatic annotation (unreviewed entries).

Sub-pathway: protoheme from protoporphyrin-IX
Step 1 of 1: protoporphyrin ferrochelatase (EC 4.98.1.1); coproporphyrin ferrochelatase (EC 4.99.1.9). Genes: hemH (HTY61_19000, A0A6N1VMF4)
  heme b + 2 H(+) = protoporphyrin IX + Fe(2+) [RHEA:22584]
  Fe-coproporphyrin III + 2 H(+) = coproporphyrin III + Fe(2+) [RHEA:49572]

Pathway: protoheme biosynthesis (porphyrin-containing compound metabolism) in Oricola thermophila.
